Organism: Eragrostis tef

Inferred computationally, by protein orthology, from the curated rice pathway; names of forms and residue numbers follow that pathway's proteins.

Steps (the source gives no order; links and order are inferred where one step's product is used by another):

1. (1->4)-beta-D-glucan + UDP-xyl -> GXGG xyloglucan + UDP
Equation: (1->4)-beta-D-glucan + UDP-Xyl => GXGG xyloglucan + UDP
Location: Golgi lumen
Where:
  UDP-Xyl = UDP-alpha-D-xylose(2-)
  GXGG xyloglucan = GXGG xylogulcan
Next: step 2

2. UDP-xyl + GXGG xyloglucan -> XXXG xyloglucan + UDP
Equation: 2 UDP-Xyl + GXGG xyloglucan => XXXG xyloglucan + 2 H+ + 2 UDP
Location: Golgi lumen
Catalysed by: Xyloglucan Xylosyl transferase, xyloglucan 6-xylosyltransferase activity (EC 2.4.2.39)
Where:
  XXXG xyloglucan = XXXG xylogulcan
  Xyloglucan Xylosyl transferase = any of Homologues of Xyloglucan Xylosyl transferase (LOC_Os02g49140), Homologues of Xyloglucan Xylosyl transferase (LOC_Os11g34390), Homologues of Xyloglucan Xylosyl transferase (LOC_Os12g05380), Homologues of Xyloglucan Xylosyl transferase (LOC_Os02g32750), Et_4A_035972, Homologues of Xyloglucan xylosyl transferase (LOC_Os03g19330)
  Homologues of Xyloglucan Xylosyl transferase (LOC_Os02g49140) = any of Et_1B_014256, Et_1A_008152
  Homologues of Xyloglucan Xylosyl transferase (LOC_Os11g34390) = any of Et_6A_047821, Et_6B_048335, Et_6A_046013, Et_6B_049806
  Homologues of Xyloglucan Xylosyl transferase (LOC_Os12g05380) = any of Et_6B_049822, Et_6A_047939
  Homologues of Xyloglucan Xylosyl transferase (LOC_Os02g32750) = any of Et_1A_004519, Et_1B_013659
  Homologues of Xyloglucan xylosyl transferase (LOC_Os03g19330) = any of Et_4B_040091, Et_4B_039280
Next: step 3

3. XXXG xyloglucan + UDP-Gal -> XXLG xyloglucan + UDP
Equation: XXXG xyloglucan + UDP-Gal => XXLG xyloglucan + UDP
Location: Golgi lumen
Catalysed by: Homologues of Xyloglucan galactosyl transferase (LOC_Os03g05110), hexosyltransferase activity (EC 2.4.1)
Where:
  UDP-Gal = UDP-alpha-D-galactose(2-)
  XXLG xyloglucan = XXLG xylogulcan
  Homologues of Xyloglucan galactosyl transferase (LOC_Os03g05110) = any of Et_4B_039538, Et_4A_033452

4. XLLG xyloglucan + GDP-fuc -> XLFG xyloglucan + GDP
Equation: XLLG xyloglucan + GDP-Fuc => XLFG xyloglucan + GDP + H+
Location: Golgi lumen
Catalysed by: alpha-1,2-fucosyltransferase, 3-galactosyl-N-acetylglucosaminide 4-alpha-L-fucosyltransferase activity (EC 2.4.1.65)
Where:
  XLLG xyloglucan = XLLG xylogulcan
  GDP-Fuc = GDP-beta-L-fucose(2-)
  XLFG xyloglucan = XLFG xylogulcan
  alpha-1,2-fucosyltransferase = any of Homologues of Xyloglucan galactosyl transferase (LOC_Os03g05110), Homologues of alpha-1,2-fucosyltransferase (LOC_Os06g10960), Homologues of alpha-1,2-fucosyltransferase (LOC_Os09g28460)
  Homologues of alpha-1,2-fucosyltransferase (LOC_Os06g10960) = any of Et_2A_018674, Et_2B_022756
  Homologues of alpha-1,2-fucosyltransferase (LOC_Os09g28460) = any of Et_2A_016148, Et_2B_020251

Genes (19): Et_1A_004519, Et_1A_008152, Et_1B_013659, Et_1B_014256, Et_2A_016148, Et_2A_018674, Et_2B_020251, Et_2B_022756, Et_4A_033452, Et_4A_035972, Et_4B_039280, Et_4B_039538, Et_4B_040091, Et_6A_046013, Et_6A_047821, Et_6A_047939, Et_6B_048335, Et_6B_049806, Et_6B_049822

Name of the pathway: Xyloglucan biosynthesis
Plant Reactome R-ETE-5655101; GO: xyloglucan biosynthetic process (GO:0009969)

Parent pathway: Carbohydrate metabolism